EMBL GEMs Romboutsia lituseburensis DSM 797: Alternate Carbon Metabolism
Organism: Romboutsia lituseburensis DSM 797
72 reactions and 64 genes.
The model file names no subsystems; reactions are grouped by the subsystem or pathway that their identifiers have in BiGG, VMH, KEGG or MetaCyc, so a group may be only a fragment of its pathway.

reaction | equation | compartment | EC | gene rule | PMID
S-Propane-1,2-diol facilitated transport | (S)-Propane-1,2-diol [extracellular space] ⇌ (S)-Propane-1,2-diol [cytosol] | several | - | - | -
Lacaldehyde reductase (S-propane-1,2-diol forming) | H+ + L-Lactaldehyde + NADH ⇌ (S)-Propane-1,2-diol + NAD+ | cytosol | 1.1.1.77 | WP_092724734.1 | -
5-dehydro-D-gluconate reductase | 5-Dehydro-D-gluconate + H+ + NADPH ⇌ D-Gluconate + NADP+ | cytosol | 1.1.1.69 | WP_092722023.1 or WP_092722077.1 | -
Arbutin 6-phosphate glucohydrolase | Arbutin 6-phosphate + H2O → D-Glucose 6-phosphate + Hydroquinone | cytosol | 3.2.1.86 | WP_092725501.1 or WP_092727398.1 | -
Phosphoglucomutase | D-Glucose 1-phosphate ⇌ D-Glucose 6-phosphate | cytosol | 5.4.2.5 | WP_092727105.1 or WP_092727519.1 | -
Acetyl-CoA:acetoacetyl-CoA transferase | Acetoacetate + Acetyl-CoA → Acetoacetyl-CoA + Acetate | cytosol | 2.8.3.8 | WP_092721862.1 and WP_092721864.1 | -
Alcohol dehydrogenase (glycerol) | D-Glyceraldehyde + H+ + NADH ⇌ Glycerol + NAD+ | cytosol | 1.1.1.72 | WP_092721794.1 | -
Glycerol dehydrogenase | Glycerol + NAD+ → Dihydroxyacetone + H+ + NADH | cytosol | 1.1.1.6 | WP_092727173.1 | -
Glycerol kinase | ATP + Glycerol → ADP + Glycerol 3-phosphate + H+ | cytosol | 2.7.1.30 | WP_092724555.1 or WP_092724726.1 | -
Glycerol-3-phosphate dehydrogenase (NADP) | Glycerol 3-phosphate + NADP+ ⇌ Dihydroxyacetone phosphate + H+ + NADPH | cytosol | 1.1.1.94 | WP_092726179.1 | -
Alkaline phosphatase | Dihydroxyacetone phosphate + H2O → Dihydroxyacetone + Phosphate | cytosol | 3.1.3.2 | WP_092723164.1 | -
Tagatose-bisphosphate aldolase | D-Tagatose 1,6-biphosphate ⇌ Dihydroxyacetone phosphate + Glyceraldehyde 3-phosphate | cytosol | 4.1.2.40 | - | -
Glycerol-3-phosphatase | Glycerol 3-phosphate + H2O → Glycerol + Phosphate | cytosol | 3.1.3.21 | WP_092725711.1 | -
Alcohol dehydrogenase (butanol) | NAD+ + Butanol ⇌ Butanal + H+ + NADH | cytosol | 1.1.1, 1.1.1.- | WP_092721794.1 or WP_092724914.1 | -
Allantoate amidohydrolase | Allantoate + 2 H+ + 2 H2O → CO2 + 2 Ammonium + (-)-Ureidoglycolate | cytosol | 3.5.3.9 | WP_092723065.1 | -
N-acetyl-D-mannosamine kinase | N-Acetyl-D-mannosamine + ATP → N-Acetyl-D-mannosamine 6-phosphate + ADP + H+ | cytosol | 2.7.1.60 | WP_092727124.1 | -
N-acetylmannosamine 6-phosphate epimerase | N-Acetyl-D-mannosamine 6-phosphate ⇌ N-Acetyl-D-glucosamine 6-phosphate | cytosol | 5.1.3.9 | - | -
N-acetylglucosamine-6-phosphate deacetylase | N-Acetyl-D-glucosamine 6-phosphate + H2O → Acetate + D-Glucosamine 6-phosphate | cytosol | 3.5.1.25 | WP_092727402.1 | -
Glucosamine-6-phosphate deaminase | D-Glucosamine 6-phosphate + H2O → D-Fructose 6-phosphate + Ammonium | cytosol | 3.5.99.6 | WP_092727403.1 | -
D-fructose 6-phosphate phosphatase | D-Fructose 6-phosphate + H2O → D-Fructose + Phosphate | cytosol | - | WP_092725711.1 | -
Hexokinase (D-fructose:ATP) | ATP + D-Fructose → ADP + D-Fructose 6-phosphate + H+ | cytosol | 2.7.1.4 | WP_092721736.1 | -
Mannose-6-phosphate isomerase | D-Mannose 6-phosphate ⇌ D-Fructose 6-phosphate | cytosol | 5.3.1.8 | WP_092725984.1 | -
L-fucose isomerase | D Arabinose ⇌ D-Ribulose | cytosol | 5.3.1.3 | WP_092724740.1 | -
Arginine deiminase | L-Arginine + H2O → L-Citrulline + Ammonium | cytosol | 3.5.3.6 | WP_092727492.1 | -
6-phospho-beta-glucosidase | H2O + 6pgg c → D-Glucose 6-phosphate + D-Glucose | cytosol | - | WP_092725501.1 or WP_092727398.1 | -
Acetyl-CoA:butyrate-CoA transferase | Acetyl-CoA + Butyrate (n-C4:0) → Acetate + Butanoyl-CoA | cytosol | 2.8.3.8 | WP_092721862.1 and WP_092721864.1 | -
3,5-cyclic-nucleotide phosphodiesterase | H2O + Cyclic diguanosine monophosphate → H+ + 5-Phosphoguanylyl(3->5)guanosine | cytosol | - | WP_092722145.1 or WP_092722464.1 or WP_092726020.1 or WP_092726200.1 or WP_092726315.1 | -
Cytidine hydrolase | Cytidine + H2O → Cytosine + D-Ribose | cytosol | 3.2.2.8 | WP_092724854.1 | -
Ribokinase | ATP + D-Ribose → ADP + H+ + Alpha-D-Ribose 5-phosphate | cytosol | 2.7.1.15 | WP_092724272.1 or WP_092725025.1 or WP_092727435.1 | -
Phosphopentomutase | Alpha-D-Ribose 1-phosphate ⇌ Alpha-D-Ribose 5-phosphate | cytosol | 5.4.2, 5.4.2.2, 5.4.2.7 | WP_092725285.1 or WP_092726035.1 | -
Ribose 5-phosphate phosphatase | H2O + Alpha-D-Ribose 5-phosphate → Phosphate + D-Ribose | cytosol | - | WP_092725711.1 | -
Deoxyribokinase | ATP + Deoxyribose → 2-Deoxy-D-ribose 5-phosphate + ADP + H+ | cytosol | 2.7.1.15 | WP_092724272.1 or WP_092727435.1 | -
Deoxyribose-phosphate aldolase | 2-Deoxy-D-ribose 5-phosphate → Acetaldehyde + Glyceraldehyde 3-phosphate | cytosol | 4.1.2.4 | WP_092725284.1 or WP_092726268.1 | -
Phosphopentomutase 2 (deoxyribose) | 2-Deoxy-D-ribose 1-phosphate ⇌ 2-Deoxy-D-ribose 5-phosphate | cytosol | 5.4.2.7 | WP_092725285.1 or WP_092726035.1 | -
Beta-fructofuranosidase | H2O + Sucrose 6-phosphate → D-Fructose + D-Glucose 6-phosphate | cytosol | 3.2.1.26 | WP_092721740.1 or WP_092727809.1 | -
Fructose-1-phosphate kinase | ATP + D-Fructose 1-phosphate → ADP + D-Fructose 1,6-bisphosphate + H+ | cytosol | 2.7.1.56 | WP_092722746.1 | -
A-galactosidase (melibiose) | H2O + Melibiose → D-Galactose + D-Glucose | cytosol | 3.2.1.22 | WP_092727354.1 | -
Galactokinase | ATP + D-Galactose ⇌ ADP + Alpha-D-Galactose 1-phosphate + H+ | cytosol | 2.7.1.6 | WP_092724883.1 | -
UDPglucose--hexose-1-phosphate uridylyltransferase | Alpha-D-Galactose 1-phosphate + UDPglucose ⇌ D-Glucose 1-phosphate + UDPgalactose | cytosol | 2.7.7.12 | - | -
UDPglucose 4-epimerase | UDPglucose ⇌ UDPgalactose | cytosol | 5.1.3.2 | WP_092722320.1 or WP_092724884.1 or WP_092726436.1 or WP_092727464.1 | -
Galactitol-1-phosphate dehydrogenase | Galactitol 1-phosphate + NAD+ ⇌ H+ + NADH + D-Tagatose 6-phosphate | cytosol | 1.1.1.251, 1.1.1. | - | -
Phosphofructokinase | ATP + D-Tagatose 6-phosphate → ADP + H+ + D-Tagatose 1,6-biphosphate | cytosol | 2.7.1.56 | WP_092725220.1 or WP_092726814.1 | -
Glucuronate isomerase (D-glucuronate) | D-Glucuronate ⇌ D-Fructuronate | cytosol | 5.3.1.12 | WP_092722015.1 | -
Mannonate oxidoreductase | D-Mannonate + NAD+ ⇌ D-Fructuronate + H+ + NADH | cytosol | 1.1.1.57 | - | -
Glucuronate isomerase (D-galacturonate) | D-Galacturonate ⇌ D-Tagaturonate | cytosol | 5.3.1.12 | WP_092722015.1 | -
Acetyl-CoA:hexanoate-CoA transferase | Acetyl-CoA + Hexanoate (n-C6:0) → Acetate + Hexanoyl-CoA (n-C6:0CoA) | cytosol | 2.8.3.8 | WP_092721862.1 and WP_092721864.1 | -
B-galactosidase | H2O + Lactose → D-Galactose + D-Glucose | cytosol | 3.2.1.23 | WP_092724879.1 | -
Lactaldehyde dehydrogenase | H2O + L-Lactaldehyde + NAD+ → 2 H+ + L-Lactate + NADH | cytosol | 1.2.1.22 | WP_092724914.1 | -
Maltodextrin glucosidase (maltoheptaose) | H2O + Maltoheptaose → D-Glucose + Maltohexaose | cytosol | 3.2.1.20 | WP_092724708.1 or WP_092727354.1 | -
Maltodextrin glucosidase (maltohexaose) | H2O + Maltohexaose → D-Glucose + Maltopentaose | cytosol | 3.2.1.20 | WP_092724708.1 or WP_092727354.1 | -
Maltodextrin glucosidase (maltopentaose) | H2O + Maltopentaose → D-Glucose + Maltotetraose | cytosol | 3.2.1.74 | WP_092724708.1 or WP_092727354.1 | -
Maltodextrin glucosidase (maltotetraose) | H2O + Maltotetraose → D-Glucose + Maltotriose | cytosol | - | WP_092724708.1 or WP_092727354.1 | -
Maltodextrin glucosidase (maltotriose) | H2O + Maltotriose → D-Glucose + Maltose | cytosol | 3.2.1.20 | WP_092724708.1 or WP_092727354.1 | -
Methylmalonyl-CoA mutase | Succinyl-CoA → (R)-Methylmalonyl-CoA | cytosol | 5.4.99.2 | WP_092727421.1 and WP_092727422.1 | -
Methylmalonyl-CoA epimerase | (R)-Methylmalonyl-CoA ⇌ (S)-Methylmalonyl-CoA | cytosol | 5.1.99.1 | WP_092727419.1 | -
Methylmalonyl-CoA decarboxylase | H+ + (S)-Methylmalonyl-CoA → CO2 + Propanoyl-CoA | cytosol | 4.1.1.9 | - | -
Pyruvate synthase | 2-Oxobutanoate + CoA + Ferredoxin (oxidized form 4:2) ⇌ CO2 + H+ + Propanoyl-CoA + Ferredoxin (reduced form 4:2) | cytosol | - | - | -
3-methyl-2-oxobutanoate dehydrogenase (ferredoxin) | 3-Methyl-2-oxobutanoate + CoA + Ferredoxin (oxidized form 4:2) ⇌ CO2 + H+ + Isobutyryl-CoA + Ferredoxin (reduced form 4:2) | cytosol | - | - | -
Phosphate acetyltransferase | Phosphate + Propanoyl-CoA → CoA + Propanoyl phosphate | cytosol | 2.3.1.8 | - | -
Propionate kinase | ADP + Propanoyl phosphate ⇌ ATP + Propionate (n-C3:0) | cytosol | 2.7.2.15 | WP_092726098.1 | -
Acetate-CoA ligase (ADP-forming) | ATP + CoA + Propionate (n-C3:0) → ADP + Phosphate + Propanoyl-CoA | cytosol | 6.2.1.13 | - | -
D-mannonate hydrolyase | D-Mannonate → 2-Dehydro-3-deoxy-D-gluconate + H2O | cytosol | 4.2.1.8 | WP_092722017.1 | -
2-dehydro-3-deoxygluconokinase | 2-Dehydro-3-deoxy-D-gluconate + ATP → 2-Dehydro-3-deoxy-D-gluconate 6-phosphate + ADP + H+ | cytosol | 2.7.1.45 | WP_092722019.1 | -
2-Oxobutanoate formate lyase | 2-Oxobutanoate + CoA → Formate + Propanoyl-CoA | cytosol | 2.3.1.54 | (WP_092725086.1 and WP_092725087.1) or (WP_092726651.1 and WP_092726653.1) | -
Phosphoglycolate phosphatase | 2-Phosphoglycolate + H2O → Glycolate + Phosphate | cytosol | 3.1.3.18 | WP_092723148.1 or WP_092727519.1 | -
Phosphomannomutase | D-Mannose 1-phosphate ⇌ D-Mannose 6-phosphate | cytosol | 5.4.2.8 | WP_092722995.1 | -
Mannose 6-phosphate phosphatase | H2O + D-Mannose 6-phosphate → D-Mannose + Phosphate | cytosol | - | WP_092725711.1 | -
Hexokinase (D-mannose:ATP) | ATP + D-Mannose → ADP + H+ + D-Mannose 6-phosphate | cytosol | 2.7.1.7 | - | -
Sucrose hydrolyzing enzyme | H2O + Sucrose → D-Fructose + D-Glucose | cytosol | 3.2.1.48 | WP_092721740.1 or WP_092724708.1 or WP_092727809.1 | -
Trehalose-6-phosphate hydrolase | H2O + Alpha,alpha'-Trehalose 6-phosphate → D-Glucose 6-phosphate + D-Glucose | cytosol | 3.2.1.93 | WP_092724708.1 | -
Tartronate semialdehyde reductase | 2-Hydroxy-3-oxopropanoate + H+ + NADH ⇌ (R)-Glycerate + NAD+ | cytosol | 1.1.1.60 | - | -
Uridine hydrolase | H2O + Uridine → D-Ribose + Uracil | cytosol | 3.2.2.3 | WP_092724854.1 | -

Genes: WP_092722023.1, WP_092722077.1, WP_092725501.1, WP_092727398.1, WP_092721862.1, WP_092721864.1, WP_092727402.1, WP_092721794.1, WP_092724914.1, WP_092723164.1, WP_092723065.1, WP_092727124.1, WP_092724740.1, WP_092727492.1, WP_092722145.1, WP_092722464.1, WP_092726020.1, WP_092726200.1, WP_092726315.1, WP_092724854.1, WP_092722019.1, WP_092724272.1, WP_092727435.1, WP_092725284.1, WP_092726268.1, WP_092725711.1, WP_092721740.1, WP_092727809.1, WP_092722746.1, WP_092726179.1, WP_092727403.1, WP_092724883.1, WP_092727354.1, WP_092727173.1, WP_092724555.1, WP_092724726.1, WP_092722015.1, WP_092721736.1, WP_092724879.1, WP_092724734.1, WP_092725984.1, WP_092724708.1, WP_092727419.1, WP_092727421.1, WP_092727422.1, WP_092722017.1, WP_092725086.1, WP_092725087.1, WP_092726651.1, WP_092726653.1, WP_092725220.1, WP_092726814.1, WP_092723148.1, WP_092727519.1, WP_092727105.1, WP_092722995.1, WP_092726098.1, WP_092725285.1, WP_092726035.1, WP_092725025.1, WP_092722320.1, WP_092724884.1, WP_092726436.1, WP_092727464.1